Organism: Babjeviella inositovora NRRL Y-12698. Proteins placed by automatic annotation (unreviewed entries).

Sub-pathway: 5-aminolevulinate from glycine
Step 1 of 1: 5-aminolevulinate synthase (EC 2.3.1.37). Genes: BABINDRAFT_160296 (A0A1E3QWS8)
  succinyl-CoA + glycine + H(+) = 5-aminolevulinate + CO2 + CoA [RHEA:12921]

Sub-pathway: coproporphyrinogen-III from 5-aminolevulinate
Step 1 of 4: porphobilinogen synthase (EC 4.2.1.24). Genes: BABINDRAFT_42608 (A0A1E3QGZ1)
  2 5-aminolevulinate = porphobilinogen + 2 H2O + H(+) [RHEA:24064]
Step 4 of 4: uroporphyrinogen decarboxylase (EC 4.1.1.37). Genes: BABINDRAFT_173999 (A0A1E3QZU1)
  uroporphyrinogen III + 4 H(+) = coproporphyrinogen III + 4 CO2 [RHEA:19865]
  uroporphyrinogen I + 4 H(+) = coproporphyrinogen I + 4 CO2 [RHEA:31239]

Sub-pathway: protoporphyrin-IX from protoporphyrinogen-IX
Step 1 of 1: protoporphyrinogen oxidase (EC 1.3.3.4). Genes: BABINDRAFT_180311 (A0A1E3QQI8)
  protoporphyrinogen IX + 3 O2 = protoporphyrin IX + 3 H2O2 [RHEA:25576]

Not placed at a step:
Other members. Genes: BABINDRAFT_168328 (A0A1E3QLW2), BABINDRAFT_169862 (A0A1E3QYF3), BABINDRAFT_159637 (A0A1E3R1C2)

Pathway: protoporphyrin-IX biosynthesis (porphyrin-containing compound metabolism) in Babjeviella inositovora NRRL Y-12698.
